A KEGG organism pathway
Organism: Planktothrix rubescens (Prokaryotes > Bacteria > Cyanobacteriota > Planktothrix)
Genes are placed on KEGG's reference pathway by orthology. The organism may not use every step.

[Interactions and regulation (reference wiring, genes placed by orthology)]
Copper is linked to pcoS (relation type not given).
Manganese is linked to AHK5 (relation type not given).
AHK5 activates mprA by phosphorylation.
dspA activates mprA by phosphorylation.
sasA activates ycf27 by phosphorylation.
PCC7821_04832 [pilJ] activates patA and pilG/phoB by phosphorylation.
The complex of cheA + cheW activates cheB2/PCC7821_01522 [cheBR] by phosphorylation.
wspC activates mcpQ/yoaH/tlpB by methylation.

[Genes]
PCC7821_01843: putative transcriptional regulatory protein SYNPCC7002_A0851 [K07657]
walR (PCC7821_01982): Transcriptional regulatory protein WalR [K07658]
pstS (PCC7821_02085): Phosphate-binding protein PstS [K02040]
pstS (PCC7821_04422): Phosphate-binding protein PstS [K02040]
pcoS (PCC7821_01091): putative sensor protein PcoS [K07644; EC 2.7.13.3]
PCC7821_00019: Cytochrome oxidase assembly protein [K02259; EC 1.17.99.9]
AHK5 (PCC7821_04048): Histidine kinase 5 [K11520; EC 2.7.13.3]
mprA (PCC7821_04248): Response regulator MprA [K11521]
dspA (PCC7821_03352): Drug sensory protein [K07769; EC 2.7.13.3]
mprA (PCC7821_04018): Response regulator MprA [K11332]
sasA (PCC7821_02641): Adaptive-response sensory-kinase SasA [K08479; EC 2.7.13.3]
ycf27 (PCC7821_01332): putative transcriptional regulator ycf27 [K10697]
ycf27 (PCC7821_01869): putative transcriptional regulator ycf27 [K11329]
ycf27 (PCC7821_03796): putative transcriptional regulator ycf27 [K11329]
ddpX (PCC7821_03165): D-alanyl-D-alanine dipeptidase [K08641; EC 3.4.13.22]
ddpX (PCC7821_04405): D-alanyl-D-alanine dipeptidase [K08641; EC 3.4.13.22]
yodJ (PCC7821_03382): Putative carboxypeptidase YodJ [K07260; EC 3.4.17.14]
PCC7821_01725: NAD-dependent malic enzyme [K00027; EC 1.1.1.38]
desA (PCC7821_01566): Delta(12)-fatty-acid desaturase [K10255; EC 1.14.19.23, 1.14.19.45]
des (PCC7821_03897): Fatty acid desaturase [K10255; EC 1.14.19.23, 1.14.19.45]
glnB (PCC7821_01900): Nitrogen regulatory protein P-II [K04751]
glnA (PCC7821_04514): Glutamine synthetase [K01915; EC 6.3.1.2]
PCC7821_00244: PHA accumulation regulator DNA-binding-like protein [K02650]
PCC7821_04782: hypothetical protein [K02650]
frzF (PCC7821_02209): Protein methyltransferase FrzF [K00575; EC 2.1.1.80]
PCC7821_01522: putative 104,1 kDa protein in hypE 3'region [K13924; EC 2.1.1.80, 3.1.1.61]
cheW (PCC7821_02208): Chemotaxis protein CheW [K03408]
cheW (PCC7821_04831): Chemotaxis protein CheW [K03408]
cheA (PCC7821_02205): Chemotaxis protein CheA [K03407; EC 2.7.13.3]
cheB2 (PCC7821_02204): Chemotaxis response regulator protein-glutamate methylesterase of group 2 operon [K03412; EC 3.1.1.61, 3.5.1.44]
PCC7821_04832: Putative methyl-accepting chemotaxis protein sll0041 [K02660]
patA (PCC7821_04829): Protein PatA [K02657]
pilG (PCC7821_04322): Protein PilG [K02658]
phoB (PCC7821_04830): Phosphate regulon transcriptional regulatory protein PhoB [K02658]
wspC (PCC7821_00059): putative biofilm formation methyltransferase WspC [K13486]
mcpQ (PCC7821_00058): Methyl-accepting chemotaxis protein McpQ [K13487]
yoaH (PCC7821_00060): Putative methyl-accepting chemotaxis protein YoaH [K13487]
mcpQ (PCC7821_01895): Methyl-accepting chemotaxis protein McpQ [K13487]
tlpB (PCC7821_04705): Methyl-accepting chemotaxis protein TlpB [K13487]
PCC7821_00057: Putative CheW protein [K13488]
PCC7821_00061: Putative CheW protein [K13489]
frzE (PCC7821_00062): Gliding motility regulatory protein [K13490]
bphB (PCC7821_03007): Cyanobacterial phytochrome [K11354; EC 2.7.13.3]
bphB (PCC7821_03060): Cyanobacterial phytochrome [K11354; EC 2.7.13.3]
bphB (PCC7821_03938): Cyanobacterial phytochrome [K11354; EC 2.7.13.3]
PCC7821_00901: Cyclic AMP receptor protein [K10914]
PCC7821_02530: Cyclic AMP receptor protein [K10914]
PCC7821_02634: Cyclic AMP receptor protein [K10914]
glsA (PCC7821_01126): Glutaminase [K01425; EC 3.5.1.2]
cydA (PCC7821_03399): Cytochrome bd ubiquinol oxidase subunit 1 [K00425; EC 7.1.1.7]
cydB (PCC7821_03398): Cytochrome bd ubiquinol oxidase subunit 2 [K00426; EC 7.1.1.7]
PCC7821_01731: hypothetical protein [K12340]
amsH (PCC7821_01573): Amylovoran export outer membrane protein AmsH [K01991]
PCC7821_02720: Putative capsule polysaccharide export protein [K01991]
PCC7821_03494: Putative capsule polysaccharide export protein [K01991]
PCC7821_01890: Putative low molecular weight protein-tyrosine-phosphatase slr0328 [K25307; EC 3.1.3.48]
PCC7821_02255: Putative UDP-N-acetylglucosamine 2-epimerase [K01791; EC 5.1.3.14]

Name of this pathway: Two-component system - Planktothrix rubescens
KEGG pathway prun02020
Class: Environmental Information Processing > Signal transduction
